L-tryptophan biosynthesis in Nakamurella antarctica

Class: Amino-acid biosynthesis. Proteins placed by automatic annotation (unreviewed entries).

Sub-pathway: L-tryptophan from chorismate
Step 2 of 5: anthranilate phosphoribosyltransferase (EC 2.4.2.18). Genes: trpD (EH165_06100, A0A3G8ZKE3)
  N-(5-phospho-beta-D-ribosyl)anthranilate + diphosphate = 5-phospho-alpha-D-ribose 1-diphosphate + anthranilate [RHEA:11768]
Step 4 of 5: indole-3-glycerol-phosphate synthase (EC 4.1.1.48). Genes: trpC (EH165_06655, A0A3G9A0Y4)
  1-(2-carboxyphenylamino)-1-deoxy-D-ribulose 5-phosphate + H(+) = (1S,2R)-1-C-(indol-3-yl)glycerol 3-phosphate + CO2 + H2O [RHEA:23476]
Step 5 of 5: tryptophan synthase (EC 4.2.1.20). Genes: trpA (EH165_06665, A0A3G8ZM72)
  (1S,2R)-1-C-(indol-3-yl)glycerol 3-phosphate + L-serine = D-glyceraldehyde 3-phosphate + L-tryptophan + H2O [RHEA:10532]
